A KEGG organism pathway
Organism: Mucilaginibacter saanensis (Prokaryotes > Bacteria > Bacteroidota > Mucilaginibacter)
Projected from a reference pathway through KEGG orthologs, so not all of it need apply to this organism.
Only part of this genome's gene assignments is listed here.

## Reactions
- Enzyme N6-(dihydrolipoyl)lysine <=> Enzyme N6-(lipoyl)lysine. Enzyme N6-(dihydrolipoyl)lysine + NAD+ <=> Enzyme N6-(lipoyl)lysine + NADH + H+ (R07618, EC 1.8.1.4). Catalysed by dihydrolipoyl dehydrogenase: lpdA (HDF21_05515).
- Succinyl-CoA <=> Succinate. ATP + Succinate + CoA <=> ADP + Orthophosphate + Succinyl-CoA (R00405, EC 6.2.1.5). Catalysed by succinyl-CoA synthetase alpha subunit: sucD (HDF21_14015); succinyl-CoA synthetase beta subunit: sucC (HDF21_16450).
- Fumarate <=> (S)-Malate. (S)-Malate <=> Fumarate + H2O (R01082, EC 4.2.1.2). Catalysed by fumarate hydratase, class II: fumC (HDF21_09495).

This pathway is Citrate cycle (TCA cycle) - Mucilaginibacter saanensis.
KEGG pathway msae00020
Class: Metabolism > Carbohydrate metabolism

The citrate cycle (TCA cycle, Krebs cycle) is an important aerobic pathway for the final steps of the oxidation of carbohydrates and fatty acids. The cycle starts with acetyl-CoA, the activated form of acetate, derived from glycolysis and pyruvate oxidation for carbohydrates and from beta oxidation of fatty acids. The two-carbon acetyl group in acetyl-CoA is transferred to the four-carbon compound of oxaloacetate to form the six-carbon compound of citrate. In a series of reactions two carbons in citrate are oxidized to CO2 and the reaction pathway supplies NADH for use in the oxidative phosphorylation and other metabolic processes. The pathway also supplies important precursor metabolites including 2-oxoglutarate. At the end of the cycle the remaining four-carbon part is transformed back to oxaloacetate. According to the genome sequence data, many organisms seem to lack genes for the full cycle, but contain genes for specific segments.
